Gluconeogenesis in Candidatus Methylopumilus turicensis

Class: Carbohydrate biosynthesis. Proteins placed by automatic annotation (unreviewed entries).

Member: glucose-6-phosphate isomerase (EC 5.3.1.9). Genes: pgi (BN1209_0914, A0A0B7IZW0)
  alpha-D-glucose 6-phosphate = beta-D-fructose 6-phosphate [RHEA:11816]
Member: triose-phosphate isomerase (EC 5.3.1.1). Genes: tpiA (BN1209_1263, A0A0B7IVG9)
  D-glyceraldehyde 3-phosphate = dihydroxyacetone phosphate [RHEA:18585]
